Carbapenem biosynthesis - Pasteurella canis
KEGG pathway pcai00332
Organism: Pasteurella canis (Prokaryotes > Bacteria > other Gammaproteobacteria > Pasteurella)
Derived from the reference map by orthology, which does not show that the pathway is active here.
Class: Metabolism > Biosynthesis of other secondary metabolites

[Reactions]
* L-Glutamate => L-Glutamyl 5-phosphate. ATP + L-Glutamate <=> ADP + L-Glutamyl 5-phosphate (R00239, EC 2.7.2.11). Catalysed by glutamate 5-kinase: proB (K7G93_001371).
* L-Glutamyl 5-phosphate => L-Glutamate 5-semialdehyde. L-Glutamate 5-semialdehyde + Orthophosphate + NADP+ <=> L-Glutamyl 5-phosphate + NADPH + H+ (R03313, EC 1.2.1.41). Catalysed by glutamate-5-semialdehyde dehydrogenase: proA (K7G93_001084).
